Pathway: Carbon fixation in photosynthetic organisms - Rhizobium rhododendri
KEGG pathway rrho00710
Organism: Rhizobium rhododendri (Prokaryotes > Bacteria > Alphaproteobacteria > Rhizobium)
Genes are placed on KEGG's reference pathway by orthology. The organism may not use every step.
Only part of this genome's gene assignments is listed here.
Class: Metabolism > Energy metabolism

CAM (Crassulacean acid metabolism), light (module M00169, complete in this genome):
1) (S)-Malate <=> Pyruvate + CO2. (S)-Malate + NADP+ <=> Pyruvate + CO2 + NADPH + H+ (R00216, EC 1.1.1.40). Catalysed by malate dehydrogenase (oxaloacetate-decarboxylating)(NADP+): PR018_07640.
2) Pyruvate => Phosphoenolpyruvate. ATP + Pyruvate + Orthophosphate <=> AMP + Phosphoenolpyruvate + Diphosphate (R00206, EC 2.7.9.1). Catalysed by pyruvate, orthophosphate dikinase: ppdK (PR018_02495).

Reductive pentose phosphate cycle (Calvin cycle) (module M00165, partly present):
1) CO2 + D-Ribulose 1,5-bisphosphate => 3-Phospho-D-glycerate. Reaction R00024.
2) 3-Phospho-D-glycerate => 3-Phospho-D-glyceroyl phosphate. ATP + 3-Phospho-D-glycerate <=> ADP + 3-Phospho-D-glyceroyl phosphate (R01512, EC 2.7.2.3). Catalysed by phosphoglycerate kinase: PR018_11630.
3) 3-Phospho-D-glyceroyl phosphate => D-Glyceraldehyde 3-phosphate. D-Glyceraldehyde 3-phosphate + Orthophosphate + NAD+ <=> 3-Phospho-D-glyceroyl phosphate + NADH + H+ (R01061, EC 1.2.1.12). Catalysed by glyceraldehyde 3-phosphate dehydrogenase (phosphorylating): gap (PR018_11620).
4) D-Glyceraldehyde 3-phosphate <=> Glycerone phosphate (R01015, EC 5.3.1.1). Catalysed by triosephosphate isomerase (TIM): tpiA (PR018_06540).
5) D-Glyceraldehyde 3-phosphate + Glycerone phosphate => D-Fructose 1,6-bisphosphate. D-Fructose 1,6-bisphosphate <=> Glycerone phosphate + D-Glyceraldehyde 3-phosphate (R01068, EC 4.1.2.13). Catalysed by fructose-bisphosphate aldolase, class I: PR018_11635.
6) D-Fructose 1,6-bisphosphate => D-Fructose 6-phosphate. Reaction R00762.
7) D-Fructose 6-phosphate + D-Glyceraldehyde 3-phosphate <=> D-Erythrose 4-phosphate + D-Xylulose 5-phosphate (R01067, EC 2.2.1.1). Catalysed by transketolase: tkt (PR018_11615), tkt (PR018_13350).
8) D-Erythrose 4-phosphate + Glycerone phosphate => Sedoheptulose 1,7-bisphosphate. Sedoheptulose 1,7-bisphosphate <=> Glycerone phosphate + D-Erythrose 4-phosphate (R01829, EC 4.1.2.13). Catalysed by fructose-bisphosphate aldolase, class I: PR018_11635.
9) From the product of step 7: D-Erythrose 4-phosphate + D-Fructose 6-phosphate => Sedoheptulose 7-phosphate + D-Glyceraldehyde 3-phosphate. Sedoheptulose 7-phosphate + D-Glyceraldehyde 3-phosphate <=> D-Erythrose 4-phosphate + D-Fructose 6-phosphate (R08575, EC 2.2.1.2). Catalysed by transaldolase: tal (PR018_12560).
10) From the product of step 8: Sedoheptulose 1,7-bisphosphate => Sedoheptulose 7-phosphate. Reaction R01845.
11) Sedoheptulose 7-phosphate + D-Glyceraldehyde 3-phosphate <=> D-Ribose 5-phosphate + D-Xylulose 5-phosphate (R01641, EC 2.2.1.1). Catalysed by transketolase: tkt.
12) D-Ribose 5-phosphate <=> D-Ribulose 5-phosphate (R01056, EC 5.3.1.6). Catalysed by ribose 5-phosphate isomerase A: rpiA (PR018_07700).
13) From the product of step 11: D-Xylulose 5-phosphate => D-Ribulose 5-phosphate. D-Ribulose 5-phosphate <=> D-Xylulose 5-phosphate (R01529, EC 5.1.3.1). Catalysed by ribulose-phosphate 3-epimerase: rpe (PR018_07285), PR018_18100.
14) D-Ribulose 5-phosphate => D-Ribulose 1,5-bisphosphate. Reaction R01523.

Further reactions:
- Oxaloacetate => (S)-Malate. (S)-Malate + NAD+ <=> Oxaloacetate + NADH + H+ (R00342, EC 1.1.1.37). Catalysed by malate dehydrogenase: mdh (PR018_14370).
- Oxaloacetate => Phosphoenolpyruvate. ATP + Oxaloacetate <=> ADP + Phosphoenolpyruvate + CO2 (R00341, EC 4.1.1.49). Catalysed by phosphoenolpyruvate carboxykinase (ATP): PR018_15800.

Modules complete in this genome:
- CAM (Crassulacean acid metabolism), light (M00169)
